Organism: Pilimelia terevasa. Proteins placed by automatic annotation (unreviewed entries).

Sub-pathway: UDP-alpha-D-glucuronate from UDP-alpha-D-glucose
Step 1 of 1: UDP-glucose 6-dehydrogenase (EC 1.1.1.22). Genes: GCM10010124_04450 (A0A8J3BE64)
  UDP-alpha-D-glucose + 2 NAD(+) + H2O = UDP-alpha-D-glucuronate + 2 NADH + 3 H(+) [RHEA:23596]

Pathway: UDP-alpha-D-glucuronate biosynthesis (nucleotide-sugar biosynthesis) in Pilimelia terevasa.
